POLR1B
Organism: Homo sapiens

Predicted complexes listed under this subunit:
POLR1C, POLR1A, POLR1B [hu.MAP2]
POLR1G, POLR1A, POLR1F, POLR1E, POLR1B [hu.MAP2]